# Dek
Organism: Rattus norvegicus (translated from human by orthology)
Identifier: A0A8I6A9D8

Regulation collected from pathway and interaction resources:
- Csnk2a1 (Casein kinase II subunit alpha) activates Dek [HINT, IntAct, SIGNOR, iPTMnet; PMID 32707033, 35271311, 22113938, 15199154, 16809543]
- A0A0G2K3W8 inhibits Dek [HINT, SIGNOR; PMID 25278611, 28805822, 34795264]
- Aurkb (Aurora kinase B) acts on Dek [PhosphoSite, iPTMnet; PMID 21282377]
- Gsk3b inhibits Dek [SIGNOR; PMID 21282377]
- Signalling regulators without a cited paper, each inhibits Dek: Tp53 [Wang]
- A0A0G2JSI8 regulates transcription of Dek [HTRIdb; PMID 20610535]
- Foxp3 regulates transcription of Dek [HTRIdb; PMID 20554955]
- Yy1 induces transcription of Dek [ARACNe-GTEx, ExTRI, FANTOM4, NTNU.Curated, TRRUST, DoRothEA confidence A; PMID 12483538]
- Binding partners, no direction known: Ap2a1 [HPRD, SPIKE; PMID 12595566, 16189514]; Tfap2a [HPRD, SPIKE; PMID 12595566, 16189514]